EMBL GEMs Rhodospirillum rubrum ATCC 11170: Methionine Metabolism
Organism: Rhodospirillum rubrum ATCC 11170
20 reactions and 19 genes.
The model file names no subsystems; reactions are grouped by the subsystem or pathway that their identifiers have in BiGG, VMH, KEGG or MetaCyc, so a group may be only a fragment of its pathway.

- S-Adenosyl-L-homocysteine + H2O ⇌ Adenosine + L-Homocysteine in the cytosol. Adenosylhomocysteinase (EC 3.3.1.1), encoded by YP_428525.1.
- L-Homocysteine + L-Serine → L-Cystathionine + H2O in the cytosol. Cystathionine beta synthase (EC 4.2.1.22), encoded by YP_425878.1.
- L-Cystathionine + H2O → 2-Oxobutanoate + L-Cysteine + Ammonium in the cytosol. Cystathionine g lyase (EC 4.4.1.1), encoded by YP_425877.1.
- L-Cysteine + O Acetyl L homoserine → Acetate + L-Cystathionine + H+ in the cytosol. Metb1 (EC 2.5.1.48), encoded by YP_425190.1.
- L-Cystathionine + H2O → L-Homocysteine + Ammonium + Pyruvate in the cytosol. Cystathionine b-lyase (EC 4.4.1.8), encoded by YP_426700.1 or YP_427162.1.
- 5-Methyltetrahydrofolate + L-Homocysteine → H+ + L-Methionine + 5,6,7,8-Tetrahydrofolate in the cytosol. Methionine synthase (EC 2.1.1.13), encoded by YP_426618.1 or YP_426805.1.
- ATP + H2O + L-Methionine → S-Adenosyl-L-methionine + Phosphate + Diphosphate in the cytosol. Methionine adenosyltransferase (EC 2.5.1.6), encoded by YP_426005.1 or YP_428857.1.
- H2O + L-Methionine → 2-Oxobutanoate + Ammonium + Methanethiol in the cytosol. Methionine g lyase (EC 4.4.1.11), encoded by YP_425190.1.
- Hydrogen peroxide + L-Methionine → H2O + L-Methionine Sulfoxide in the cytosol. Methionine oxidation (spontaneous), spontaneous (no gene).
- L-Methionine Sulfoxide + Reduced thioredoxin → H2O + L-Methionine + Oxidized thioredoxin in the cytosol. L-methionine-S-oxide reductase (EC 1.8.4.14), encoded by YP_427449.1 or (YP_427449.1 and YP_428514.1) or (YP_427449.1 and YP_428792.1).
- Hydrogen peroxide + L-Methionine → H2O + L-methionine-R-sulfoxide in the cytosol. Methionine oxidation 2 (spontaneous), spontaneous (no gene).
- L-methionine-R-sulfoxide + Reduced thioredoxin → H2O + L-Methionine + Oxidized thioredoxin in the cytosol. L-methionine-R-sulfoxide reductase (EC 1.8.4.14), encoded by YP_426994.1 or YP_427449.1 or (YP_426994.1 and YP_428514.1) or (YP_426994.1 and YP_428792.1).
- 5-Methyltetrahydrofolate + L-Homocysteine → L-Methionine + 5,6,7,8-Tetrahydrofolate in the cytosol. METS (EC 2.1.1.13), encoded by YP_426805.1.
- L-Cysteine + O-Succinyl-L-homoserine → L-Cystathionine + H+ + Succinate in the cytosol. O-succinylhomoserine lyase (L-cysteine) (EC 2.5.1.48), encoded by YP_425190.1 or YP_425875.1.
- S-Adenosyl-L-homocysteine + H2O → Adenine + S-Ribosyl-L-homocysteine in the cytosol. S-adenosylhomocysteine nucleosidase (EC 3.2.2.9), encoded by YP_425153.1.
- Acetyl-CoA + L-Homoserine ⇌ Coenzyme A + O Acetyl L homoserine in the cytosol. Homoserine O trans acetylase (EC 2.3.1.31), encoded by YP_427162.1 or YP_428348.1 or (YP_428348.1 and YP_428349.1).
- Hydrogen sulfide + O Acetyl L homoserine → Acetate + H+ + L-Homocysteine in the cytosol. O acetylhomoserine  thiol  lyase (EC 2.5.1.49), encoded by YP_425190.1 or YP_425875.1 or YP_426923.1 or YP_427162.1.
- L-Homoserine + Succinyl-CoA → Coenzyme A + O-Succinyl-L-homoserine in the cytosol. Homoserine O-succinyltransferase (EC 2.3.1.46), no gene assigned.
- Hydrogen sulfide + O-Succinyl-L-homoserine → H+ + L-Homocysteine + Succinate in the cytosol. O-succinylhomoserine lyase (H2S) (EC 2.5.1.48), encoded by YP_425190.1 or YP_427162.1.
- H2O + O-Succinyl-L-homoserine → 2-Oxobutanoate + H+ + Ammonium + Succinate in the cytosol. O succinylhomoserine lyase  elimination   reversible (EC 4.2.99.9), encoded by YP_425190.1.